Prephenate biosynthesis in Rhynchosporium secalis

Class: Metabolic intermediate biosynthesis. Proteins placed by automatic annotation (unreviewed entries).

Sub-pathway: prephenate from chorismate
Step 1 of 1: chorismate mutase (EC 5.4.99.5). Genes: RSE6_05738 (A0A1E1M8L6)
  chorismate = prephenate [RHEA:13897]
